A KEGG organism pathway
Organism: Cynara cardunculus var. scolymus (artichoke) (Eukaryotes > Plants > Eudicots > Daisy family)
The steps and any description are KEGG's general ones. This genome's genes are matched to them by orthology.

Reaction sequence 1
(1) 5-Phospho-alpha-D-ribose 1-diphosphate <=> 1-(5-Phospho-D-ribosyl)-ATP. 1-(5-Phospho-D-ribosyl)-ATP + Diphosphate <=> ATP + 5-Phospho-alpha-D-ribose 1-diphosphate (R01071, EC 2.4.2.17). Catalysed by ATP phosphoribosyltransferase: 112501961, 112505826.
(2) 1-(5-Phospho-D-ribosyl)-ATP => Phosphoribosyl-AMP. 1-(5-Phospho-D-ribosyl)-ATP + H2O <=> Phosphoribosyl-AMP + Diphosphate (R04035, EC 3.6.1.31). Catalysed by phosphoribosyl-AMP cyclohydrolase / phosphoribosyl-ATP pyrophosphohydrolase: 112510447.
(3) Phosphoribosyl-AMP => 5-(5-Phospho-D-ribosylaminoformimino)-1-(5-phosphoribosyl)-imidazole-4-carboxamide. Phosphoribosyl-AMP + H2O <=> 5-(5-Phospho-D-ribosylaminoformimino)-1-(5-phosphoribosyl)-imidazole-4-carboxamide (R04037, EC 3.5.4.19). Catalysed by phosphoribosyl-AMP cyclohydrolase / phosphoribosyl-ATP pyrophosphohydrolase: 112510447.
(4) 5-(5-Phospho-D-ribosylaminoformimino)-1-(5-phosphoribosyl)-imidazole-4-carboxamide <=> N-(5'-Phospho-D-1'-ribulosylformimino)-5-amino-1-(5''-phospho-D-ribosyl)-4-imidazolecarboxamide (R04640, EC 5.3.1.16). Catalysed by phosphoribosylformimino-5-aminoimidazole carboxamide ribotide isomerase: 112507230.
(5) N-(5'-Phospho-D-1'-ribulosylformimino)-5-amino-1-(5''-phospho-D-ribosyl)-4-imidazolecarboxamide => D-erythro-1-(Imidazol-4-yl)glycerol 3-phosphate. N-(5'-Phospho-D-1'-ribulosylformimino)-5-amino-1-(5''-phospho-D-ribosyl)-4-imidazolecarboxamide + L-Glutamine <=> D-erythro-1-(Imidazol-4-yl)glycerol 3-phosphate + 1-(5'-Phosphoribosyl)-5-amino-4-imidazolecarboxamide + L-Glutamate (R04558, EC 4.3.2.10). Catalysed by imidazole glycerol-phosphate synthase: LOC112504455 (112504455).
(6) D-erythro-1-(Imidazol-4-yl)glycerol 3-phosphate => 3-(Imidazol-4-yl)-2-oxopropyl phosphate. D-erythro-1-(Imidazol-4-yl)glycerol 3-phosphate <=> 3-(Imidazol-4-yl)-2-oxopropyl phosphate + H2O (R03457, EC 4.2.1.19). Catalysed by imidazoleglycerol-phosphate dehydratase: 112509293.
(7) 3-(Imidazol-4-yl)-2-oxopropyl phosphate <=> L-Histidinol phosphate. L-Histidinol phosphate + 2-Oxoglutarate <=> 3-(Imidazol-4-yl)-2-oxopropyl phosphate + L-Glutamate (R03243, EC 2.6.1.9). Catalysed by histidinol-phosphate aminotransferase: LOC112503800 (112503800), LOC112504905 (112504905).
(8) L-Histidinol phosphate => L-Histidinol. L-Histidinol phosphate + H2O <=> L-Histidinol + Orthophosphate (R03013, EC 3.1.3.15). Catalysed by inositol-phosphate phosphatase / L-galactose 1-phosphate phosphatase / histidinol-phosphatase: 112501301.
(9) L-Histidinol => L-Histidinal. L-Histidinol + NAD+ <=> L-Histidinal + NADH + H+ (R03012, EC 1.1.1.23). Catalysed by histidinol dehydrogenase: 112526414.
(10) L-Histidinal => L-Histidine. L-Histidinal + H2O + NAD+ <=> L-Histidine + NADH + H+ (R01163, EC 1.1.1.23). Catalysed by histidinol dehydrogenase: 112526414.

Further reactions
  Imidazole-4-acetaldehyde => Imidazole-4-acetate. Imidazole-4-acetaldehyde + NAD+ + H2O <=> Imidazole-4-acetate + NADH + H+ (R04065, EC 1.2.1.3). Catalysed by aldehyde dehydrogenase (NAD+): 112509698, 112502786, 112514659, 112515883, 112511498, 112510787, 112512809, 112520952, 112515215, 112519319; aldehyde dehydrogenase family 7 member A1: 112516483.
  Carnosine => beta-Alanyl-N(pi)-methyl-L-histidine. S-Adenosyl-L-methionine + Carnosine <=> S-Adenosyl-L-homocysteine + beta-Alanyl-N(pi)-methyl-L-histidine (R02144, EC 2.1.1.22). Catalysed by carnosine N-methyltransferase: LOC112503588 (112503588).

This pathway is Histidine metabolism - Cynara cardunculus var. scolymus (artichoke).
KEGG pathway ccav00340
Class: Metabolism > Amino acid metabolism

Modules complete in this genome
  Histidine biosynthesis, PRPP => histidine (M00026)
